Pathway: Styrene degradation - Simplicispira suum
KEGG pathway simp00643
Organism: Simplicispira suum (Prokaryotes > Bacteria > Betaproteobacteria > Simplicispira)
Derived from the reference map by orthology, which does not show that the pathway is active here.
Class: Metabolism > Xenobiotics biodegradation and metabolism

Reactions:
4-Fumarylacetoacetate => Fumarate + Acetoacetate. Acetoacetate + Fumarate <=> 4-Fumarylacetoacetate + H2O (R01364, EC 3.7.1.2). Catalysed by fumarylacetoacetase: fahA (C6571_06985); fumarylacetoacetate (FAA) hydrolase: C6571_09310, C6571_09675.
Acrylic acid => Propenoyl-CoA. Acetyl-CoA + Acrylic acid <=> Acetate + Propenoyl-CoA (R05509, EC 2.8.3.12). Catalysed by glutaconate CoA-transferase, subunit B: C6571_19420.
Acrylamide => Acrylic acid. Acrylic acid + Ammonia <=> Acrylamide + H2O (R05551, EC 3.5.1.4). Catalysed by amidase: C6571_15775.
3-Vinylcatechol => 2-Hydroxy-6-oxoocta-2,4,7-trienoate. 3-Vinylcatechol + Oxygen <=> 2-Hydroxy-6-oxoocta-2,4,7-trienoate (R05404, EC 1.13.11.2). Catalysed by catechol 2,3-dioxygenase: C6571_13600, C6571_19165.
2-Hydroxy-6-oxoocta-2,4,7-trienoate => Acrylic acid + 2-Hydroxy-2,4-pentadienoate. 2-Hydroxy-6-oxoocta-2,4,7-trienoate + H2O <=> 2-Hydroxy-2,4-pentadienoate + Acrylic acid (R05362, EC 3.7.1.9). Catalysed by 2-hydroxymuconate-semialdehyde hydrolase: C6571_19105.
Phenylacetaldehyde => Phenylacetic acid. Phenylacetaldehyde + NAD+ + H2O <=> Phenylacetic acid + NADH + H+ (R02536, EC 1.2.1.39). Catalysed by phenylacetaldehyde dehydrogenase: C6571_14760.
2-Phenylacetamide => Phenylacetic acid. 2-Phenylacetamide + H2O <=> Phenylacetic acid + Ammonia (R02540, EC 3.5.1.4). Catalysed by amidase: C6571_15775.
Phenylacetonitrile => Phenylacetic acid. Phenylacetonitrile + 2 H2O <=> Phenylacetic acid + Ammonia (R07855, EC 3.5.5.1). Catalysed by nitrilase: C6571_05715.

Other genes on the map:
C6571_19425: CoA transferase subunit
